Coenzyme F420 biosynthesis in Gordonia lacunae

Class: Cofactor biosynthesis. Proteins placed by automatic annotation (unreviewed entries).

Member: phosphoenolpyruvate guanylyltransferase (EC 2.7.7.105). Genes: fbiD (CA982_17070, A0A243QAA8)
  phosphoenolpyruvate + GTP + H(+) = enolpyruvoyl-2-diphospho-5'-guanosine + diphosphate [RHEA:30519]
